Organism: Ferrimonas aestuarii. Proteins placed by automatic annotation (unreviewed entries).

Sub-pathway: (S)-dihydroorotate from bicarbonate
Step 1 of 3: carbamoyl-phosphate synthase (glutamine-hydrolyzing) (EC 6.3.5.5); glutaminase (EC 3.5.1.2). Genes: carA (FCL42_09270, A0A4V6WMS9)
  hydrogencarbonate + L-glutamine + 2 ATP + H2O = carbamoyl phosphate + L-glutamate + 2 ADP + phosphate + 2 H(+) [RHEA:18633]
  L-glutamine + H2O = L-glutamate + NH4(+) [RHEA:15889]
Step 1 of 3: carbamoyl-phosphate synthase (glutamine-hydrolyzing) (EC 6.3.5.5); carbamoyl-phosphate synthase (ammonia) (EC 6.3.4.16). Genes: carB (FCL42_09275, A0A4U1BSX6)
  hydrogencarbonate + L-glutamine + 2 ATP + H2O = carbamoyl phosphate + L-glutamate + 2 ADP + phosphate + 2 H(+) [RHEA:18633]
  hydrogencarbonate + NH4(+) + 2 ATP = carbamoyl phosphate + 2 ADP + phosphate + 2 H(+) [RHEA:18029]
Step 2 of 3: aspartate carbamoyltransferase (EC 2.1.3.2). Genes: pyrB (FCL42_06010, A0A4U1BR78)
  carbamoyl phosphate + L-aspartate = N-carbamoyl-L-aspartate + phosphate + H(+) [RHEA:20013]

Sub-pathway: orotate from (S)-dihydroorotate (quinone route)
Step 1 of 1: dihydroorotate dehydrogenase (quinone) (EC 1.3.5.2). Genes: pyrD (FCL42_04175, A0A4U1BU44)
  (S)-dihydroorotate + a quinone = orotate + a quinol [RHEA:30187]

Sub-pathway: UMP from orotate
Step 1 of 2: orotate phosphoribosyltransferase (EC 2.4.2.10). Genes: pyrE (FCL42_08805, A0A4U1BS58)
  orotidine 5'-phosphate + diphosphate = orotate + 5-phospho-alpha-D-ribose 1-diphosphate [RHEA:10380]
Step 2 of 2: orotidine-5'-phosphate decarboxylase (EC 4.1.1.23). Genes: pyrF (FCL42_04375, A0A4U1BSD8)
  orotidine 5'-phosphate + H(+) = UMP + CO2 [RHEA:11596]

Pathway: UMP biosynthesis via de novo pathway (pyrimidine metabolism) in Ferrimonas aestuarii.
